# Carbohydrate metabolism > starch metabolism > biosynthesis > ISA1-ISA2 isoamylase-type starch debranching complex > component ISA1

Organism: Micromonas commoda
Source: MapMan bin assignment (PLAZA 5.0)

Genes assigned to this bin (1):
- MCO12G264

Identifier: 3.2.2.6.1
Parent bin: Carbohydrate metabolism > starch metabolism > biosynthesis > ISA1-ISA2 isoamylase-type starch debranching complex
